Organism: Anopheles darlingi. Proteins placed by automatic annotation (unreviewed entries).

Sub-pathway: D-ribose 5-phosphate from beta-D-ribopyranose
Step 2 of 2: ribokinase (EC 2.7.1.15). Genes: ADAC001622 (W5JR37)
  D-ribose + ATP = D-ribose 5-phosphate + ADP + H(+) [RHEA:13697]

Pathway: D-ribose degradation (carbohydrate metabolism) in Anopheles darlingi.
